# Glycine, serine and threonine metabolism - Caminicella sporogenes
KEGG pathway cspo00260
Organism: Caminicella sporogenes (Prokaryotes > Bacteria > Clostridia > Caminicella)
Projected from a reference pathway through KEGG orthologs, so not all of it need apply to this organism.
Class: Metabolism > Amino acid metabolism

Serine is derived from 3-phospho-D-glycerate, an intermediate of glycolysis, and glycine is derived from serine. Threonine is an essential amino acid, which animals cannot synthesize. In bacteria and plants, threonine is derived from aspartate.

Threonine biosynthesis, aspartate => homoserine => threonine (module M00018, complete in this genome)
Step 1: L-Aspartate => 4-Phospho-L-aspartate. ATP + L-Aspartate <=> ADP + 4-Phospho-L-aspartate (R00480, EC 2.7.2.4). Catalysed by aspartate kinase: QNI18_04115, dapG (QNI18_10560).
Step 2: 4-Phospho-L-aspartate => L-Aspartate 4-semialdehyde. L-Aspartate 4-semialdehyde + Orthophosphate + NADP+ <=> 4-Phospho-L-aspartate + NADPH + H+ (R02291, EC 1.2.1.11). Catalysed by aspartate-semialdehyde dehydrogenase: QNI18_08030.
Step 3: L-Aspartate 4-semialdehyde <=> L-Homoserine. L-Homoserine + NAD+ <=> L-Aspartate 4-semialdehyde + NADH + H+ (R01773, EC 1.1.1.3). Catalysed by homoserine dehydrogenase: QNI18_06460. Alternatively: L-Homoserine + NADP+ <=> L-Aspartate 4-semialdehyde + NADPH + H+ (R01775, EC 1.1.1.3). Catalysed by homoserine dehydrogenase: QNI18_06460.
Step 4: L-Homoserine => O-Phospho-L-homoserine. ATP + L-Homoserine <=> ADP + O-Phospho-L-homoserine (R01771, EC 2.7.1.39). Catalysed by homoserine kinase: thrB (QNI18_01450).
Step 5: O-Phospho-L-homoserine => L-Threonine. O-Phospho-L-homoserine + H2O <=> L-Threonine + Orthophosphate (R01466, EC 4.2.3.1). Catalysed by threonine synthase: thrC (QNI18_01455).

Further reactions
* Glycine <=> L-Serine. 5,10-Methylenetetrahydrofolate + Glycine + H2O <=> Tetrahydrofolate + L-Serine (R00945, EC 2.1.2.1). Catalysed by glycine hydroxymethyltransferase: glyA (QNI18_04065).
* L-Serine => Pyruvate. L-Serine <=> Pyruvate + Ammonia (R00220, EC 4.3.1.17). Catalysed by L-serine dehydratase: sdaAB (QNI18_07860), sdaAA (QNI18_07865).
* 3-Phospho-D-glycerate <=> 3-Phosphonooxypyruvate. 3-Phospho-D-glycerate + NAD+ <=> 3-Phosphonooxypyruvate + NADH + H+ (R01513, EC 1.1.1.95). Catalysed by D-3-phosphoglycerate dehydrogenase / 2-oxoglutarate reductase: QNI18_11560.
* Glycine <=> L-2-Amino-3-oxobutanoic acid. Acetyl-CoA + Glycine <=> CoA + L-2-Amino-3-oxobutanoic acid (R00371, EC 2.3.1.29). Catalysed by glycine C-acetyltransferase: bioF (QNI18_02515), QNI18_12055.
* L-Threonine => L-2-Amino-3-oxobutanoic acid. L-Threonine + NAD+ <=> L-2-Amino-3-oxobutanoic acid + NADH + H+ (R01465, EC 1.1.1.103). Catalysed by threonine 3-dehydrogenase: tdh (QNI18_12060).
* L-Serine => Phosphatidylserine. CDP-diacylglycerol + L-Serine <=> CMP + Phosphatidylserine (R01800, EC 2.7.8.8). Catalysed by CDP-diacylglycerol---serine O-phosphatidyltransferase: pssA (QNI18_12150).
* L-Serine => L-Tryptophan. L-Serine + Indoleglycerol phosphate <=> L-Tryptophan + D-Glyceraldehyde 3-phosphate + H2O (R02722, EC 4.2.1.20). Catalysed by tryptophan synthase beta chain: trpB (QNI18_01680).
* 2-Phospho-D-glycerate <=> 3-Phospho-D-glycerate (R01518, EC 5.4.2.12). Catalysed by 2,3-bisphosphoglycerate-independent phosphoglycerate mutase: gpmI (QNI18_01830); 2,3-bisphosphoglycerate-independent phosphoglycerate mutase: QNI18_02290.

Modules complete in this genome
* Threonine biosynthesis, aspartate => homoserine => threonine (M00018)
